Pyruvate fermentation to lactate in Anaerocolumna chitinilytica

Class: Fermentation. Proteins placed by automatic annotation (unreviewed entries).

Sub-pathway: (S)-lactate from pyruvate
Step 1 of 1: L-lactate dehydrogenase (EC 1.1.1.27). Genes: ldh3 (bsdcttw_37870, A0A7I8DWS4)
  (S)-lactate + NAD(+) = pyruvate + NADH + H(+) [RHEA:23444]
